# Starch and sucrose metabolism - Psilocybe cubensis (magic mushroom)
KEGG pathway pcub00500
Organism: Psilocybe cubensis (magic mushroom) (Eukaryotes > Fungi > Basidiomycetes > Agaricomycetes)
Genes are placed on KEGG's reference pathway by orthology. The organism may not use every step.
Class: Metabolism > Carbohydrate metabolism

Glycogen degradation, glycogen => glucose-6P (module M00855, complete in this genome)
Step 1: Starch => D-Glucose 1-phosphate. Starch + Orthophosphate <=> Amylose + D-Glucose 1-phosphate (R02111, EC 2.4.1.1). Catalysed by glycogen phosphorylase: JR316_0010451, JR316_0010579; glycogen debranching enzyme: JR316_0008177.
Step 2: D-Glucose 1-phosphate <=> D-Glucose 6-phosphate (R08639, EC 5.4.2.2). Catalysed by phosphoglucomutase: JR316_0008002.

Glycogen biosynthesis, glucose-1P => glycogen/starch (module M00854, partly present)
Step 1: D-Glucose 1-phosphate => UDP-glucose. UTP + D-Glucose 1-phosphate <=> Diphosphate + UDP-glucose (R00289, EC 2.7.7.9). Catalysed by UTP--glucose-1-phosphate uridylyltransferase: JR316_0001933, JR316_0001934.
Step 2: UDP-glucose => Amylose. UDP-glucose + Amylose <=> UDP + Amylose (R00292, EC 2.4.1.11). Catalysed by glycogen synthase: JR316_0012487.
Step 3: From the substrate of step 1: D-Glucose 1-phosphate => ADP-glucose. Reaction R00948. No gene is listed for this step.
Step 4: ADP-glucose => Amylose. Reaction R02421. No gene is listed for this step.
Step 5: Amylose <=> Starch (R02110, EC 2.4.1.18). Catalysed by 1,4-alpha-glucan branching enzyme: JR316_0004651.

Further reactions
- D-Glucose => D-Glucose 6-phosphate. ATP + D-Glucose <=> ADP + D-Glucose 6-phosphate (R00299, EC 2.7.1.1). Catalysed by hexokinase: JR316_0012877, JR316_0004984.
- alpha,alpha-Trehalose => D-Glucose. alpha,alpha-Trehalose + H2O <=> 2 D-Glucose (R00010, EC 3.2.1.28). Catalysed by alpha,alpha-trehalase: JR316_0005842, JR316_0007290.
- D-Glucose 6-phosphate <=> D-Fructose 6-phosphate (R00771, EC 5.3.1.9). Catalysed by glucose-6-phosphate isomerase: JR316_0010256.
- UDP-glucose + D-Glucose 6-phosphate => alpha,alpha'-Trehalose 6-phosphate. UDP-glucose + alpha-D-Glucose 6-phosphate <=> UDP + alpha,alpha'-Trehalose 6-phosphate (R02737, EC 2.4.1.15). Catalysed by trehalose 6-phosphate synthase: JR316_0005997; trehalose 6-phosphate synthase/phosphatase: JR316_0008664.
- alpha,alpha'-Trehalose 6-phosphate => alpha,alpha-Trehalose. alpha,alpha'-Trehalose 6-phosphate + H2O <=> alpha,alpha-Trehalose + Orthophosphate (R02778, EC 3.1.3.12). Catalysed by trehalose 6-phosphate synthase/phosphatase: JR316_0008664.
- Cellulose => Cellobiose. Cellulose + H2O <=> Cellulose + Cellobiose (R02886, EC 3.2.1.91). Catalysed by cellulose 1,4-beta-cellobiosidase: JR316_0013104, JR316_0013344, JR316_0013348, JR316_0001797, JR316_0010420; cellulose 1,4-beta-cellobiosidase: JR316_0000177, JR316_0000180, JR316_0001396, JR316_0001398, JR316_0003435.
- Cellobiose => D-Glucose. Cellobiose + H2O <=> 2 D-Glucose (R00306, EC 3.2.1.21). Catalysed by beta-glucosidase: JR316_0012909, JR316_0003081, JR316_0009947, JR316_0009995; beta-glucosidase: JR316_0002907, JR316_0003270, JR316_0004618, JR316_0005437, JR316_0010704.
- Cellulose => Cellodextrin. Cellulose + H2O <=> Cellulose + Cellodextrin (R11307, EC 3.2.1.4). Catalysed by endoglucanase: JR316_0004919, JR316_0005922.
- Cellodextrin => Cellobiose + D-Glucose. Cellodextrin + (n-2) H2O <=> (n-2) D-Glucose + Cellobiose (R02887, EC 3.2.1.21). Catalysed by beta-glucosidase: JR316_0012909, JR316_0003081, JR316_0009947, JR316_0009995; beta-glucosidase: JR316_0002907, JR316_0003270, JR316_0004618, JR316_0005437, JR316_0010704.
- Cellodextrin <=> Cellobiose (R11308, EC 3.2.1.4, 3.2.1.91). Catalysed by endoglucanase: JR316_0004919, JR316_0005922; cellulose 1,4-beta-cellobiosidase: JR316_0013104, JR316_0013344, JR316_0013348, JR316_0001797, JR316_0010420; cellulose 1,4-beta-cellobiosidase: JR316_0000177, JR316_0000180, JR316_0001396, JR316_0001398, JR316_0003435.
- Starch => D-Glucose. Starch + H2O <=> D-Glucose + Starch (R01790, EC 3.2.1.3). Catalysed by glucoamylase: JR316_0012581, JR316_0007196, JR316_0007197.
- Starch <=> Dextrin + Maltose (R02112, EC 3.2.1.1). Catalysed by alpha-amylase: JR316_0003301, JR316_0005902.
- Maltose => D-Glucose. Maltose + H2O <=> 2 D-Glucose (R00028, EC 3.2.1.20). Catalysed by alpha-glucosidase: JR316_0002915, JR316_0009511, JR316_0011333.
- Dextrin => D-Glucose. Dextrin + H2O <=> D-Glucose + Dextrin (R01791, EC 3.2.1.3). Catalysed by glucoamylase: JR316_0012581, JR316_0007196, JR316_0007197.
- Maltodextrin => Maltose. Maltodextrin + H2O <=> Maltose (R11262, EC 3.2.1.1). Catalysed by alpha-amylase: JR316_0003301, JR316_0005902.
- Sucrose => D-Glucose + D-Fructose. Sucrose + H2O <=> D-Fructose + D-Glucose (R00801, EC 3.2.1.20). Catalysed by alpha-glucosidase: JR316_0002915, JR316_0009511, JR316_0011333.
- D-Fructose => D-Fructose 6-phosphate. ATP + D-Fructose <=> ADP + D-Fructose 6-phosphate (R00760, EC 2.7.1.1). Catalysed by hexokinase: JR316_0012877, JR316_0004984.
- UDP-glucose => 1,3-beta-D-Glucan. UDP-glucose + 1,3-beta-D-Glucan <=> UDP + 1,3-beta-D-Glucan (R03118, EC 2.4.1.34). Catalysed by 1,3-beta-glucan synthase: JR316_0013153, JR316_0003769.
- 1,3-beta-D-Glucan => D-Glucose. 1,3-beta-D-Glucan + H2O <=> D-Glucose + 1,3-beta-D-Glucan (R00308, EC 3.2.1.58). Catalysed by glucan 1,3-beta-glucosidase: JR316_0000070, JR316_0000341, JR316_0000342, JR316_0002680, JR316_0003616, JR316_0004051, JR316_0007280, JR316_0010186, JR316_0010765, JR316_0011124.
- beta-D-Glucoside => D-Glucose. beta-D-Glucoside + H2O <=> D-Glucose + ROH (R03527, EC 3.2.1.21). Catalysed by beta-glucosidase: JR316_0012909, JR316_0003081, JR316_0009947, JR316_0009995; beta-glucosidase: JR316_0002907, JR316_0003270, JR316_0004618, JR316_0005437, JR316_0010704.

Compounds on the reference map, across all species
UDP-glucose; D-Glucose; D-Fructose 6-phosphate; Sucrose; D-Glucose 6-phosphate; D-Fructose; D-Glucose 1-phosphate; Cellobiose; Maltose; Isomaltose; Starch; Dextran; GDP-glucose; ADP-glucose; CDP-glucose; beta-D-Glucose 1-phosphate; alpha,alpha'-Trehalose 6-phosphate; Amylose; Dextrin; Cellulose; beta-D-Glucoside; 1,3-beta-D-Glucan; Cyclomaltodextrin; alpha,alpha-Trehalose; alpha-D-Glucose 1,6-bisphosphate; Levanbiose; Cellodextrin; Maltodextrin; Sucrose 6'-phosphate; Maltose 6'-phosphate; (2,1-beta-D-Fructosyl)n; 6-Phospho-beta-D-glucosyl-(1,4)-D-glucose; 3-Ketosucrose; Levan; 1-alpha-D-[(1->4)-alpha-D-Glucosyl](n-1)-alpha-D-glucopyranoside; Sucrose 6-phosphate; alpha-Maltose 1-phosphate

Modules complete in this genome
- Glycogen degradation, glycogen => glucose-6P (M00855)

Related pathways
- Glycolysis / Gluconeogenesis; Amino sugar and nucleotide sugar metabolism
